RNA biosynthesis > RNA polymerase II-dependent transcription > transcription initiation
Cucumis sativus, MapMan bin assignment (MapMan store resource 536)

Identifier: 15.3.3
Parent bin: RNA biosynthesis > RNA polymerase II-dependent transcription
Child terms with annotated genes: RNA biosynthesis > RNA polymerase II-dependent transcription > transcription initiation > TFIIa basal transcription factor heterodimer (4); RNA biosynthesis > RNA polymerase II-dependent transcription > transcription initiation > basal transcription factor (TFIIb) (1); RNA biosynthesis > RNA polymerase II-dependent transcription > transcription initiation > TFIIe basal transcription factor heterodimer (2); RNA biosynthesis > RNA polymerase II-dependent transcription > transcription initiation > TFIIf basal transcription factor heterodimer (3); RNA biosynthesis > RNA polymerase II-dependent transcription > transcription initiation > TFIIh basal transcription factor complex (10); RNA biosynthesis > RNA polymerase II-dependent transcription > transcription initiation > TATA box-binding protein (TBP) regulation (6); RNA biosynthesis > RNA polymerase II-dependent transcription > transcription initiation > SNAP snRNA transcription factor complex (3)

RNA biosynthesis > RNA polymerase II-dependent transcription > transcription initiation > TFIIa basal transcription factor heterodimer (4):
- csav3_2g033350
- csav3_2g033370
- csav3_6g016600
- csav3_7g010010

RNA biosynthesis > RNA polymerase II-dependent transcription > transcription initiation > basal transcription factor (TFIIb) (1):
- csav3_4g028940

RNA biosynthesis > RNA polymerase II-dependent transcription > transcription initiation > TFIIe basal transcription factor heterodimer (2):
- csav3_1g003600
- csav3_4g006050

RNA biosynthesis > RNA polymerase II-dependent transcription > transcription initiation > TFIIf basal transcription factor heterodimer (3):
csav3_2g029190 csav3_3g028740 csav3_5g025800

RNA biosynthesis > RNA polymerase II-dependent transcription > transcription initiation > TFIIh basal transcription factor complex (10):
- csav3_5g002620
- csav3_1g004160
- csav3_5g005370
- csav3_4g027560
- csav3_3g003270
- csav3_6g050060
- csav3_1g029180
- csav3_7g028200
- csav3_6g042870
- csav3_2g009350

RNA biosynthesis > RNA polymerase II-dependent transcription > transcription initiation > TATA box-binding protein (TBP) regulation (6):
csav3_6g038670, csav3_1g003510, csav3_3g021060, csav3_4g017750, csav3_3g021080, csav3_5g029530

RNA biosynthesis > RNA polymerase II-dependent transcription > transcription initiation > SNAP snRNA transcription factor complex (3):
- csav3_1g046480
- csav3_2g003190
- csav3_3g006700
